MapMan bin: Vesicle trafficking > post-Golgi trafficking > clathrin coated vesicle (CCV) machinery > TPLATE cargo co-adaptor complex
Species: Schrenkiella parvula
Database: MapMan bin assignment (PLAZA 5.0)
Identifier: 22.3.1.7
Parent bin: Vesicle trafficking > post-Golgi trafficking > clathrin coated vesicle (CCV) machinery
Child terms with annotated genes: Vesicle trafficking > post-Golgi trafficking > clathrin coated vesicle (CCV) machinery > TPLATE cargo co-adaptor complex > component TPLATE (1); Vesicle trafficking > post-Golgi trafficking > clathrin coated vesicle (CCV) machinery > TPLATE cargo co-adaptor complex > component TML (1); Vesicle trafficking > post-Golgi trafficking > clathrin coated vesicle (CCV) machinery > TPLATE cargo co-adaptor complex > component LOLITA (1); Vesicle trafficking > post-Golgi trafficking > clathrin coated vesicle (CCV) machinery > TPLATE cargo co-adaptor complex > component TWD40 (2); Vesicle trafficking > post-Golgi trafficking > clathrin coated vesicle (CCV) machinery > TPLATE cargo co-adaptor complex > component TASH3 (1); Vesicle trafficking > post-Golgi trafficking > clathrin coated vesicle (CCV) machinery > TPLATE cargo co-adaptor complex > component CAP1/ECA4 (2); Vesicle trafficking > post-Golgi trafficking > clathrin coated vesicle (CCV) machinery > TPLATE cargo co-adaptor complex > component EH (2)

Vesicle trafficking > post-Golgi trafficking > clathrin coated vesicle (CCV) machinery > TPLATE cargo co-adaptor complex > component TPLATE (1):
- Sp3g00280

Vesicle trafficking > post-Golgi trafficking > clathrin coated vesicle (CCV) machinery > TPLATE cargo co-adaptor complex > component TML (1):
- Sp6g19170

Vesicle trafficking > post-Golgi trafficking > clathrin coated vesicle (CCV) machinery > TPLATE cargo co-adaptor complex > component LOLITA (1):
- Sp1g13700

Vesicle trafficking > post-Golgi trafficking > clathrin coated vesicle (CCV) machinery > TPLATE cargo co-adaptor complex > component TWD40 (2):
Sp2g22700, Sp5g11620

Vesicle trafficking > post-Golgi trafficking > clathrin coated vesicle (CCV) machinery > TPLATE cargo co-adaptor complex > component TASH3 (1):
- Sp6g13880

Vesicle trafficking > post-Golgi trafficking > clathrin coated vesicle (CCV) machinery > TPLATE cargo co-adaptor complex > component CAP1/ECA4 (2):
Sp4g04660 Sp7g30040

Vesicle trafficking > post-Golgi trafficking > clathrin coated vesicle (CCV) machinery > TPLATE cargo co-adaptor complex > component EH (2):
Sp1g18460, Sp1g19150
